# RNA processing > pre-mRNA splicing > spliceosome-associated non-snRNP factor activities

Organism: Physcomitrium patens
Source: MapMan bin assignment (PLAZA 5.0)

RNA processing > pre-mRNA splicing > spliceosome-associated non-snRNP factor activities > splicing factor (SR30/34) (3):
- LOC112279102 (serine/arginine-rich splicing factor SR30)
- LOC112287739 (serine/arginine-rich splicing factor SR30)
- LOC112294846 (serine/arginine-rich splicing factor SR30)

RNA processing > pre-mRNA splicing > spliceosome-associated non-snRNP factor activities > SMU splicing factor complex (3):
LOC112272697, LOC112284208, LOC112288486

RNA processing > pre-mRNA splicing > spliceosome-associated non-snRNP factor activities > splicing factor (SCL28/30/33) (4):
LOC112282005, LOC112282877, LOC112283118, Pp3s152_10

RNA processing > pre-mRNA splicing > spliceosome-associated non-snRNP factor activities > splicing factor (RS31/40/41) (1):
Pp3c16_1000

RNA processing > pre-mRNA splicing > spliceosome-associated non-snRNP factor activities > splicing factor (RSZ21/22) (3):
- LOC112285057 (serine/arginine-rich splicing factor RSZ21)
- Pp3c11_26740
- Pp3c11_26750

RNA processing > pre-mRNA splicing > spliceosome-associated non-snRNP factor activities > splicing factor (RSZ32/33) (2):
- LOC112294370 (uncharacterized LOC112294370)
- Pp3c20_7750

RNA processing > pre-mRNA splicing > spliceosome-associated non-snRNP factor activities > splicing factor (NSR) (2):
LOC112283670, LOC112283746

RNA processing > pre-mRNA splicing > spliceosome-associated non-snRNP factor activities > splicing factor (PTB) (2):
- LOC112277376 (polypyrimidine tract-binding protein homolog 1)
- LOC112293684 (polypyrimidine tract-binding protein homolog 1)

RNA processing > pre-mRNA splicing > spliceosome-associated non-snRNP factor activities > splicing regulatory kinase (PRP4K) (2):
LOC112286330, LOC112292349

RNA processing > pre-mRNA splicing > spliceosome-associated non-snRNP factor activities > splicing factor (SLU7) (1):
- LOC112296167 (pre-mRNA-splicing factor SLU7-A)

Identifier: 16.2.6
Parent bin: RNA processing > pre-mRNA splicing
Child terms with annotated genes: RNA processing > pre-mRNA splicing > spliceosome-associated non-snRNP factor activities > splicing factor (SR30/34) (3); RNA processing > pre-mRNA splicing > spliceosome-associated non-snRNP factor activities > SMU splicing factor complex (3); RNA processing > pre-mRNA splicing > spliceosome-associated non-snRNP factor activities > splicing factor (SCL28/30/33) (4); RNA processing > pre-mRNA splicing > spliceosome-associated non-snRNP factor activities > splicing factor (RS31/40/41) (1); RNA processing > pre-mRNA splicing > spliceosome-associated non-snRNP factor activities > splicing factor (RSZ21/22) (3); RNA processing > pre-mRNA splicing > spliceosome-associated non-snRNP factor activities > splicing factor (RSZ32/33) (2); RNA processing > pre-mRNA splicing > spliceosome-associated non-snRNP factor activities > splicing factor (NSR) (2); RNA processing > pre-mRNA splicing > spliceosome-associated non-snRNP factor activities > splicing factor (PTB) (2); RNA processing > pre-mRNA splicing > spliceosome-associated non-snRNP factor activities > splicing regulatory kinase (PRP4K) (2); RNA processing > pre-mRNA splicing > spliceosome-associated non-snRNP factor activities > splicing factor (SLU7) (1)
